# Aimp1
Organism: Mus musculus (translated from human by orthology)
Modification: phosphorylation
Evidence: text mining, prediction, high-throughput screens or automatic expansion of pathway diagrams; not curated as such by hand; the effect may be indirect

Proteins and sites reported downstream:
1. Sphk1: Ser225 [Sparser; PMID 32771459]